MapMan bin: Cell division > DNA replication > maturation > ribonuclease H2 complex > subunit B
Species: Solanum lycopersicum
Database: MapMan bin assignment (MapMan store resource 539)
Identifier: 13.1.4.1.2
Parent bin: Cell division > DNA replication > maturation > ribonuclease H2 complex

Genes assigned to this bin (1):
- Solyc05g012940
